Organism: Climacteris rufus. Proteins placed by automatic annotation (unreviewed entries).

Sub-pathway: UMP from uridine
Step 1 of 1: uridine/cytidine kinase (EC 2.7.1.48). Genes: Uck1 (CLIRUF_R12152, A0A7K6R9M4)
  uridine + ATP = UMP + ADP + H(+) [RHEA:16825]
  cytidine + ATP = CMP + ADP + H(+) [RHEA:24674]
Step 1 of 1: uridine/cytidine kinase (EC 2.7.1.48). Genes: Uck2 (CLIRUF_R08769, A0A7K6QB24), Uckl1_0 (CLIRUF_R12702, A0A7K6QM52), Uckl1_1 (CLIRUF_R12866, A0A7K6R4D1)
  cytidine + ATP = CMP + ADP + H(+) [RHEA:24674]
  uridine + ATP = UMP + ADP + H(+) [RHEA:16825]

Sub-pathway: uracil from uridine (phosphorylase route)
Step 1 of 1: uridine phosphorylase (EC 2.4.2.3); pyrimidine-nucleoside phosphorylase (EC 2.4.2.2). Genes: Upp1 (CLIRUF_R07961, A0A7K6QTX7), Upp2 (CLIRUF_R08823, A0A7K6R4N2)
  uridine + phosphate = alpha-D-ribose 1-phosphate + uracil [RHEA:24388]

Pathway: UMP biosynthesis via salvage pathway (pyrimidine metabolism) in Climacteris rufus.
